C5-Branched dibasic acid metabolism - Bartonella schoenbuchensis
KEGG pathway bsch00660
Organism: Bartonella schoenbuchensis (Prokaryotes > Bacteria > Alphaproteobacteria > Bartonella)
Projected from a reference pathway through KEGG orthologs, so not all of it need apply to this organism.
Only part of this genome's gene assignments is listed here.
Class: Metabolism > Carbohydrate metabolism

Reactions:
  Pyruvate => (S)-2-Acetolactate. (S)-2-Acetolactate + CO2 <=> 2 Pyruvate (R00226, EC 2.2.1.6). Catalysed by acetolactate synthase I/II/III large subunit: AAJP84_00705.
  Itaconate <=> Itaconyl-CoA. ATP + Itaconate + CoA <=> ADP + Orthophosphate + Itaconyl-CoA (R02404, EC 6.2.1.5). Catalysed by succinyl-CoA synthetase alpha subunit: sucD (AAJP84_05320); succinyl-CoA synthetase beta subunit: sucC (AAJP84_05315).
